Organism: Helianthus annuus
Source: MapMan bin assignment (PLAZA 5.0)

Genes assigned to this bin (2):
- HanXRQChr05g0162901
- HanXRQChr06g0170531

MapMan bin: RNA biosynthesis > RNA polymerase II-dependent transcription > transcription co-activation > TFIId complex > component HAF/TAF1
Identifier: 15.3.4.2.2
Parent bin: RNA biosynthesis > RNA polymerase II-dependent transcription > transcription co-activation > TFIId complex
